EMBL GEMs Mesorhizobium ciceri biovar biserrulae WSM1271: Galactose metabolism
Organism: Mesorhizobium ciceri biovar biserrulae WSM1271
3 reactions.
The model file names no subsystems; reactions are grouped by the subsystem or pathway that their identifiers have in BiGG, VMH, KEGG or MetaCyc, so a group may be only a fragment of its pathway.

1. Galactose 1 phosphate uridylyltransferase, EC 2.7.7.64
   Alpha-D-Galactose 1-phosphate + H+ + UTP ⇌ Diphosphate + UDPgalactose  (cytosol)

2. Beta-glucuronidase (tryptophanyl)
   H2O + Tryptophanyl-beta-D-glucuronide → D-Glucuronate + H+ + L-Tryptophan  (cytosol)

3. Glucuronosyltransferase (tryptophanyl)
   L-Tryptophan + UDP-D-glucuronate ⇌ UDP + Tryptophanyl-beta-D-glucuronide  (cytosol)